Organism: Photobacterium andalusiense. Proteins placed by automatic annotation (unreviewed entries).

Member: tRNA (guanine(46)-N(7))-methyltransferase (EC 2.1.1.33). Genes: trmB (PAND9192_02660, A0A1Y6MKH6)
  guanosine(46) in tRNA + S-adenosyl-L-methionine = N(7)-methylguanosine(46) in tRNA + S-adenosyl-L-homocysteine [RHEA:42708]

Pathway: N(7)-methylguanine-tRNA biosynthesis (trna modification) in Photobacterium andalusiense.
